# Starch and sucrose metabolism - Nocardioides aromaticivorans
KEGG pathway naro00500
Organism: Nocardioides aromaticivorans (Prokaryotes > Bacteria > Actinomycetota > Nocardioides)
The steps and any description are KEGG's general ones. This genome's genes are matched to them by orthology.
Class: Metabolism > Carbohydrate metabolism

## Trehalose biosynthesis, D-glucose-1P => trehalose (module M00565, partly present)
1) D-Glucose 1-phosphate => ADP-glucose. ATP + D-Glucose 1-phosphate <=> Diphosphate + ADP-glucose (R00948, EC 2.7.7.27). Catalysed by glucose-1-phosphate adenylyltransferase: glgC (CFH99_04710).
2) ADP-glucose => Amylose. Reaction R02421. No gene is listed for this step.
3) Amylose <=> Starch (R02110, EC 2.4.1.18). Catalysed by 1,4-alpha-glucan branching enzyme: CFH99_16850.
4) Starch => Maltodextrin. Starch + n H2O <=> (n+1) Maltodextrin (R11261, EC 3.2.1.68). Catalysed by isoamylase: glgX (CFH99_14905), glgX (CFH99_16805).
5) Maltodextrin <=> 1-alpha-D-[(1->4)-alpha-D-Glucosyl](n-1)-alpha-D-glucopyranoside (R01824, EC 5.4.99.15). Catalysed by (1->4)-alpha-D-glucan 1-alpha-D-glucosylmutase: treY (CFH99_14900).
6) 1-alpha-D-[(1->4)-alpha-D-Glucosyl](n-1)-alpha-D-glucopyranoside => alpha,alpha-Trehalose. 1-alpha-D-[(1->4)-alpha-D-Glucosyl](n-1)-alpha-D-glucopyranoside + H2O <=> alpha,alpha-Trehalose + Maltodextrin (R11256, EC 3.2.1.141). Catalysed by maltooligosyltrehalose trehalohydrolase: treZ (CFH99_14895).

## Glycogen degradation, glycogen => glucose-6P (module M00855, partly present)
1) Starch => D-Glucose 1-phosphate. Starch + Orthophosphate <=> Amylose + D-Glucose 1-phosphate (R02111, EC 2.4.1.1). Catalysed by glycogen phosphorylase: CFH99_16810.
2) D-Glucose 1-phosphate <=> D-Glucose 6-phosphate (R08639, EC 5.4.2.2). Catalysed by phosphoglucomutase: CFH99_04700.

## Further reactions
  D-Glucose 1-phosphate => UDP-glucose. UTP + D-Glucose 1-phosphate <=> Diphosphate + UDP-glucose (R00289, EC 2.7.7.9). Catalysed by UTP--glucose-1-phosphate uridylyltransferase: CFH99_04230.
  D-Glucose => D-Glucose 6-phosphate. ATP + D-Glucose <=> ADP + D-Glucose 6-phosphate (R00299, EC 2.7.1.2). Catalysed by glucokinase: CFH99_06635, CFH99_10465, CFH99_10470.
  D-Glucose 6-phosphate <=> D-Fructose 6-phosphate (R00771, EC 5.3.1.9). Catalysed by glucose-6-phosphate isomerase: CFH99_13120.
  UDP-glucose + D-Glucose 6-phosphate => alpha,alpha'-Trehalose 6-phosphate. UDP-glucose + alpha-D-Glucose 6-phosphate <=> UDP + alpha,alpha'-Trehalose 6-phosphate (R02737, EC 2.4.1.15). Catalysed by trehalose 6-phosphate synthase: CFH99_06180.
  alpha,alpha'-Trehalose 6-phosphate => alpha,alpha-Trehalose. alpha,alpha'-Trehalose 6-phosphate + H2O <=> alpha,alpha-Trehalose + Orthophosphate (R02778, EC 3.1.3.12). Catalysed by trehalose 6-phosphate phosphatase: otsB (CFH99_06200).
  D-Glucose 1-phosphate + ADP-glucose => alpha-Maltose 1-phosphate. ADP-glucose + D-Glucose 1-phosphate <=> ADP + alpha-Maltose 1-phosphate (R11530, EC 2.4.1.342). Catalysed by alpha-maltose-1-phosphate synthase: CFH99_04705.
  alpha-Maltose 1-phosphate => Amylose. alpha-Maltose 1-phosphate + Amylose(n) <=> Orthophosphate + Amylose(n+2) (R09994, EC 2.4.99.16). Catalysed by starch synthase (maltosyl-transferring): CFH99_16820.
  Cellobiose => D-Glucose. Cellobiose + H2O <=> 2 D-Glucose (R00306, EC 3.2.1.21). Catalysed by beta-glucosidase: CFH99_10535, CFH99_23500.
  Cellulose => Cellodextrin. Cellulose + H2O <=> Cellulose + Cellodextrin (R11307, EC 3.2.1.4). Catalysed by endoglucanase: CFH99_09080.
  Cellodextrin => Cellobiose + D-Glucose. Cellodextrin + (n-2) H2O <=> (n-2) D-Glucose + Cellobiose (R02887, EC 3.2.1.21). Catalysed by beta-glucosidase: CFH99_10535, CFH99_23500.
  Cellodextrin <=> Cellobiose (R11308, EC 3.2.1.4). Catalysed by endoglucanase: CFH99_09080.
  Starch <=> Dextrin + Maltose (R02112, EC 3.2.1.1). Catalysed by maltose alpha-D-glucosyltransferase / alpha-amylase: treS (CFH99_16825).
  Maltose => D-Glucose. Maltose + H2O <=> 2 D-Glucose (R00028, EC 3.2.1.20). Catalysed by alpha-glucosidase: CFH99_04045.
  Maltose <=> alpha,alpha-Trehalose (R01557, EC 5.4.99.16). Catalysed by maltose alpha-D-glucosyltransferase / alpha-amylase: treS.
  Maltose => alpha-Maltose 1-phosphate. ATP + Maltose <=> ADP + alpha-Maltose 1-phosphate (R09945, EC 2.7.1.175). Catalysed by maltokinase: CFH99_16830.
  Maltodextrin => Maltose. Maltodextrin + H2O <=> Maltose (R11262, EC 3.2.1.1). Catalysed by maltose alpha-D-glucosyltransferase / alpha-amylase: treS.
  Sucrose => D-Glucose + D-Fructose. Sucrose + H2O <=> D-Fructose + D-Glucose (R00801, EC 3.2.1.20). Catalysed by alpha-glucosidase: CFH99_04045.
  D-Fructose => D-Fructose 6-phosphate. ATP + D-Fructose <=> ADP + D-Fructose 6-phosphate (R00760, EC 2.7.1.4). Catalysed by fructokinase: CFH99_21990.
  beta-D-Glucoside => D-Glucose. beta-D-Glucoside + H2O <=> D-Glucose + ROH (R03527, EC 3.2.1.21). Catalysed by beta-glucosidase: CFH99_10535, CFH99_23500.
